CTP biosynthesis via salvage pathway in [Clostridium] asparagiforme DSM 15981

Class: Pyrimidine metabolism. Proteins placed by automatic annotation (unreviewed entries).

Sub-pathway: CTP from cytidine
Step 1 of 3: uridine/cytidine kinase (EC 2.7.1.48). Genes: udk (CLOSTASPAR_06245, C0DAE2)
  cytidine + ATP = CMP + ADP + H(+) [RHEA:24674]
  uridine + ATP = UMP + ADP + H(+) [RHEA:16825]
